# Two-component system - Qipengyuania xiapuensis
KEGG pathway qxi02020
Organism: Qipengyuania xiapuensis (Prokaryotes > Bacteria > Alphaproteobacteria > Qipengyuania)
The steps and any description are KEGG's general ones. This genome's genes are matched to them by orthology.
Only part of this genome's gene assignments is listed here.
Class: Environmental Information Processing > Signal transduction

Two-component signal transduction systems enable bacteria to sense, respond, and adapt to changes in their environment or in their intracellular state. Each two-component system consists of a sensor protein-histidine kinase (HK) and a response regulator (RR). In the prototypical two-component pathway, the sensor HK phosphorylates its own conserved His residue in response to a signal(s) in the environment. Subsequently, the phosphoryl group of HK is transferred onto a specific Asp residue on the RR. The activated RR can then effect changes in cellular physiology, often by regulating gene expression. Two-component pathways thus often enable cells to sense and respond to stimuli by inducing changes in transcription.

Interactions and regulation (reference wiring, genes placed by orthology)
- ntrC induces expression of glnA.

Genes
- ccoN (K3162_03370): cytochrome c oxidase cbb3-type subunit I [K00404; EC 7.1.1.9]
- ccoO (K3162_03365): cytochrome c oxidase cbb3-type subunit II [K00405]
- ccoP (K3162_03355): cytochrome c oxidase cbb3-type subunit III [K00406]
- petA (K3162_08885): ubiquinol-cytochrome c reductase iron-sulfur subunit [K00411; EC 7.1.1.8]
- cydB (K3162_10425): cytochrome bd ubiquinol oxidase subunit II [K00426; EC 7.1.1.7]
- K3162_07140: [protein-PII] uridylyltransferase [K00990; EC 2.7.7.59]
- K3162_07775: alkaline phosphatase D family protein [K01113; EC 3.1.3.1]
- K3162_05005: glutaminase [K01425; EC 3.5.1.2]
- wecB (K3162_08650): UDP-N-acetylglucosamine 2-epimerase (non-hydrolysing) [K01791; EC 5.1.3.14]
- glnA (K3162_11540): glutamine synthetase [K01915; EC 6.3.1.2]
- K3162_13250: substrate-binding domain-containing protein [K02040]
- cpaB (K3162_09690): pilus assembly protein CpaB [K02279]
- cpaB (K3162_11395): pilus assembly protein CpaB [K02279]
- K3162_11390: type II and III secretion system protein family protein [K02280]
- dnaA (K3162_06395): chromosomal replication initiator protein [K02313]
- K3162_00600: Flp family type IVb pilin [K02651]
- K3162_02960: Flp family type IVb pilin [K02651]
- rpoN (K3162_09475): RNA polymerase sigma-54 factor [K03092]
- cheB (K3162_10900): two-component system, chemotaxis family, protein-glutamate methylesterase/glutaminase [K03412; EC 3.1.1.61, 3.5.1.44]
- ntrC (K3162_01420): two-component system, NtrC family, nitrogen regulation response regulator GlnG [K07712]
- K3162_11370: type II secretion system F family protein [K12511]
- K3162_05785: histidine phosphotransferase [K13588]
- K3162_09880: ferric reductase-like transmembrane domain-containing protein [K17247]
